isoleucine biosynthesis I (from threonine)

Organism: Solanum lycopersicum
Source: LycoCyc Gramene table (computationally predicted pathway/genome database)

Reactions in order:
1. L-threonine => 2-oxobutanoate + ammonium (EC 4.3.1.19; THREDEHYD-RXN)
   enzyme: threonine deaminase, encoded by SGN-U588510, SGN-U572411, SGN-U572412, SGN-U570558, SGN-U572413
2. H+ + pyruvate + 2-oxobutanoate => (S)-2-aceto-2-hydroxybutanoate + CO2 (EC 2.2.1.6; ACETOOHBUTSYN-RXN)
   enzyme: acetolactate synthase, encoded by SGN-U564540, SGN-U596815, SGN-U568575, SGN-U583449
   enzyme: pyruvate decarboxylase, encoded by SGN-U572743, SGN-U572742, SGN-U597761, SGN-U572739
3. H+ + (S)-2-aceto-2-hydroxybutanoate + NADPH => (R)-2,3-dihydroxy-3-methylpentanoate + NADP+ (EC 1.1.1.86; ACETOOHBUTREDUCTOISOM-RXN)
   enzyme: ketol-acid reductoisomerase, encoded by SGN-U572723, SGN-U572724, SGN-U572727, SGN-U572728, SGN-U589263, SGN-U589265, SGN-U589264, SGN-U572725
4. (R)-2,3-dihydroxy-3-methylpentanoate => (3S)-3-methyl-2-oxopentanoate + H2O (EC 4.2.1.9; DIHYDROXYMETVALDEHYDRAT-RXN)
   enzyme: dihydroxy-acid dehydratase, encoded by SGN-U581379
   enzyme: Dihydroxy-acid dehydratase, encoded by SGN-U583531, SGN-U583530, SGN-U594231, SGN-U583529
5. L-glutamate + (3S)-3-methyl-2-oxopentanoate => L-isoleucine + 2-oxoglutarate (EC 2.6.1.42; BRANCHED-CHAINAMINOTRANSFERILEU-RXN)
   enzyme: branched-chain-amino-acid transaminase, encoded by SGN-U569953, SGN-U569952
   enzyme: branched-chain amino acid aminotransferase||branched-chain amino acid aminotransferase||branched-chain amino acid aminotransferase, encoded by SGN-U569831, SGN-U569829, SGN-U569828, SGN-U569830

Genes (32): SGN-U588510, SGN-U572411, SGN-U572412, SGN-U570558, SGN-U572413, SGN-U564540, SGN-U572743, SGN-U596815, SGN-U568575, SGN-U572742, SGN-U583449, SGN-U597761, SGN-U572739, SGN-U572723, SGN-U572724, SGN-U572727, SGN-U572728, SGN-U589263, SGN-U589265, SGN-U589264, SGN-U572725, SGN-U581379, SGN-U583531, SGN-U583530, SGN-U594231, SGN-U583529, SGN-U569953, SGN-U569831, SGN-U569829, SGN-U569952, SGN-U569828, SGN-U569830

Identifier: ILEUSYN-PWY
Pathway class: L-isoleucine Biosynthesis
Linked pathways: L-threonine -> threonine biosynthesis from homoserine
Evidence in the reference record: experimental

Summary (from the reference record of this pathway):
All three branched-chain amino acids, leucine, isoleucine and valine, are essential amino acids, which human and animals must obtain from their diet. The biosynthesis pathways in plants are largely inferred from microbial pathways. Valine and leucine are both derived from pyruvate. Their biosynthesis shares the same initial steps. On the other hand, isoleucine is derived from threonine. However, the isoleucine biosynthesis pathway is almost parallel to valine biosynthesis, except for its first step which involves a threonine deaminase. These two pathways share four common enzymes, each enzyme has dual substrate specificity. Many steps in the branched-chain amino acid biosynthesis pathways are commercially significant targets for herbicides. They include threonine deaminase, acetolactate synthase, and ketol-acid reductoisomerase. This pathway occurs in plastids.
